A KEGG organism pathway
Organism: Sphingopyxis alaskensis (Prokaryotes > Bacteria > Alphaproteobacteria > Sphingopyxis)
Genes are placed on KEGG's reference pathway by orthology. The organism may not use every step.

Interactions and regulation (reference wiring, genes placed by orthology)
  Sala_2525 [cciR]/Sala_2588 [cciR] represses expression of Sala_2525 [cciR]/Sala_2588 [cciR].
  Sala_1169 [crp]/Sala_2211 [crp] induces expression of Sala_0376 [zur].

Genes
  Sala_1272: RNA-binding protein Hfq [K03666]
  Sala_1174: anthranilate synthase, component I [K01657; EC 4.1.3.27]
  Sala_0837: anthranilate synthase, component II [K01658; EC 4.1.3.27]
  Sala_2212: 3-deoxy-D-arabinoheptulosonate-7-phosphate synthase [K01626; EC 2.5.1.54]
  Sala_2485: type II secretion system protein E [K20527; EC 7.4.2.8]
  Sala_2614: type II secretion system protein E [K20527; EC 7.4.2.8]
  Sala_2484: Conjugal transfer protein TrbC [K20528]
  Sala_2613: Conjugal transfer protein TrbC [K20528]
  Sala_2612: putative conjugal transfer protein [K20529]
  Sala_2611: conserved hypothetical protein [K20530; EC 7.4.2.8]
  Sala_2483: putative conjugal transfer protein [K20530; EC 7.4.2.8]
  Sala_2482: putative conjugal transfer protein TrbJ [K20266]
  Sala_2610: conjugal transfer protein trbJ [K20266]
  Sala_2480: TrbL/VirB6 plasmid conjugal transfer protein [K07344]
  Sala_2608: TrbL/VirB6 plasmid conjugal transfer protein [K07344]
  Sala_2607: Conjugal transfer protein [K20531]
  Sala_2479: Conjugal transfer protein [K20531]
  Sala_2478: Conjugal transfer protein TrbG/VirB9/CagX [K20532]
  Sala_2606: Conjugal transfer protein TrbG/VirB9/CagX [K20532]
  Sala_2605: conjugation TrbI-like protein [K20533]
  Sala_2477: conjugation TrbI-like protein [K20533]
  Sala_2130: beta-lactamase-like protein [K13075; EC 3.1.1.81]
  Sala_2525: transcriptional regulator, LuxR family [K19731]
  Sala_2588: transcriptional regulator, LuxR family [K19731]
  Sala_0169: AMP-dependent synthetase and ligase [K01897; EC 6.2.1.3]
  Sala_0682: AMP-dependent synthetase and ligase [K01897; EC 6.2.1.3]
  Sala_0881: AMP-dependent synthetase and ligase [K01897; EC 6.2.1.3]
  Sala_3218: AMP-dependent synthetase and ligase [K01897; EC 6.2.1.3]
  Sala_1169: transcriptional regulator, Crp/Fnr family [K10914]
  Sala_2211: cyclic nucleotide-binding protein [K10914]
  Sala_0376: transcriptional regulator [K09823]
  Sala_2672: GTP cyclohydrolase II / 3,4-dihydroxy-2-butanone 4-phosphate synthase [K01497; EC 3.5.4.25]
  Sala_2991: 5-amino-6-(5-phosphoribosylamino)uracil reductase / diaminohydroxyphosphoribosylaminopyrimidine deaminase [K11752; EC 3.5.4.26, 1.1.1.193]
  Sala_2345: protein of unknown function DUF606 [K09936]
  Sala_1450: RND efflux system, outer membrane lipoprotein, NodT [K18139]
  Sala_1500: extracellular solute-binding protein, family 5 [K02035]
  Sala_0004: 60 kDa inner membrane insertion protein [K03217]
  Sala_1680: hypothetical protein [K01318; EC 3.4.21.19]
  Sala_1445: protein translocase subunit secE/sec61 gamma [K03073]
  Sala_1171: protein translocase subunit secG [K03075]
  Sala_2798: protein translocase subunit secY/sec61 alpha [K03076]
  Sala_1715: protein translocase subunit yajC [K03210]
  Sala_1817: protein translocase subunit secA [K03070; EC 7.4.2.8]
  Sala_2732: signal recognition particle-docking protein FtsY [K03110]
  Sala_2015: protein translocase subunit secB [K03071]
  Sala_2728: signal recognition particle subunit FFH/SRP54 (srp54) [K03106; EC 3.6.5.4]

Name of this pathway: Quorum sensing - Sphingopyxis alaskensis
KEGG pathway sal02024
Class: Cellular Processes > Cellular community - prokaryotes

Quorum sensing (QS) is a regulatory system that allows bacteria to share information about cell density and adjust gene expression accordingly. All QS bacteria produce and release chemical signal molecules called autoinducers (AIs) that increase in concentration as a function of cell density. The most commonly studied AIs belong to one of the following three categories: acylated homoserine lactones, also referred to as AI-1, used by Gram-negative bacteria; peptide signals, used by Gram-positive bacteria; and AI-2, used by both Gram-negative and Gram-positive bacteria. QS can be divided into at least 4 steps: production of AIs by the bacterial cell; release of AIs, either actively or passively, into the surrounding environment; recognition of AIs by specific receptors; and leading to changes in gene regulation once they exceed a threshold concentration. The processes controlled by QS include virulence, competence, conjugation, antibiotic production, motility, sporulation, and biofilm formation.
